A KEGG organism pathway
Organism: Selenomonas sp. oral taxon 920 (Prokaryotes > Bacteria > other Bacillota > Selenomonas)
Genes are placed on KEGG's reference pathway by orthology. The organism may not use every step.

Reactions
  D-Glucose 1-phosphate => dTDP-glucose. dTTP + D-Glucose 1-phosphate <=> Diphosphate + dTDP-glucose (R02328, EC 2.7.7.24). Catalysed by glucose-1-phosphate thymidylyltransferase: BCS37_07860.
  dTDP-glucose => dTDP-4-oxo-6-deoxy-D-glucose. dTDP-glucose <=> dTDP-4-oxo-6-deoxy-D-glucose + H2O (R06513, EC 4.2.1.46). Catalysed by dTDP-glucose 4,6-dehydratase: BCS37_04665.

Compounds on the reference map, across all species
D-Glucose 1-phosphate; dTDP-glucose; dTDP-4-amino-4,6-dideoxy-D-glucose; Acarbose; dTDP-4-oxo-6-deoxy-D-glucose; Validamycin A; 2-epi-5-epi-Valiolone; 2-epi-5-epi-Valiolone 7-phosphate; 5-epi-Valiolone 7-phosphate; 5-epi-Valiolone; 2-Keto-5-epi-valiolone; Valienone; Valienone 7-phosphate; Salbostatin; Cetoniacytone A; Validoxylamine A; alpha-D-Sedoheptulopyranose 7-phosphate; Acarbose 7IV-phosphate; 5-epi-Valiolol 7-phosphate; 1-epi-Valienol 7-phosphate; 1,7-Diphospho-1-epi-valienol; NDP-1-epi-valienol 7-phosphate; dTDP-acarviose-7-phosphate; 1-epi-Valienol 1-phosphate; NDP-1-epi-valienol; Salbostatin 6'-phosphate; Validamine 7-phosphate; Validone 7-phosphate; Validoxylamine A 7'-phosphate; 2-Amino-5-epi-valiolone; 2-Aminovalienone; Cetoniacytone B; Validamycin B; Valienol 1-phosphate; GDP-valienol; Valienol 7-phosphate

The pathway described above: Acarbose and validamycin biosynthesis - Selenomonas sp. oral taxon 920
KEGG pathway selt00525
Class: Metabolism > Biosynthesis of other secondary metabolites

Related pathways
  Pentose phosphate pathway; Amino sugar and nucleotide sugar metabolism
